Peptidoglycan biosynthesis in unclassified Fusobacterium (metagenomic species pangenome msp_0587)
Subsystem of Gut microbiome atlas model msp_0587, a genome-scale metabolic model of unclassified Fusobacterium (metagenomic species pangenome msp_0587). It holds 8 reactions.
The model file names no subsystems; reactions are grouped by the subsystem or pathway that their identifiers have in BiGG, VMH, KEGG or MetaCyc, so a group may be only a fragment of its pathway.

1. UDP-N-acetylmuramoyl-L-alanyl-D-glutamyl-L-lysine:alanyl-D-alanine, EC 6.3.2.10
   ATP + Ala-Ala + UDP-N-acetylmuramoyl-L-alanyl-D-glutamyl-L-lysine → ADP + Phosphate + H+ + UDP-N-acetylmuramoyl-L-alanyl-D-glutamyl-L-lysyl-D-alanyl-D-alanine  (cytosol)

2. UDP-N-acetylmuramoyl-L-alanyl-D-glutamyl-L-lysine:alanyl-D-alanine, EC 6.3.2.10
   ATP + Ala-Ala + UDP-N-acetylmuramoyl-L-alanyl-gamma-D-glutamyl-L-lysine → ADP + Phosphate + H+ + UDPMurAc(oyl-L-Ala-D-gamma-Glu-L-Lys-D-Ala-D-Ala)  (cytosol)

3. UDPMurAc(oyl-L-Ala-D-gamma-Glu-L-Lys-D-Ala-D-Ala):undecaprenyl-, EC 2.7.8.13
   Undecaprenylphosphate + UDPMurAc(oyl-L-Ala-D-gamma-Glu-L-Lys-D-Ala-D-Ala) ⇌ UMP + MurAc(oyl-L-Ala-D-gamma-Glu-L-Lys-D-Ala-D-Ala)-diphospho- undecaprenol  (cytosol)

4. UDPMurAc(oyl-L-Ala-D-gamma-Glu-L-Lys-D-Ala-D-Ala):undecaprenyl-, EC 2.7.8.13
   Undecaprenylphosphate + UDP-N-acetylmuramoyl-L-alanyl-D-glutamyl-6-carboxy-L-lysyl-D-alanyl- D-alanine ⇌ UMP + Undecaprenyl-diphospho-N-acetylmuramoyl-L-alanyl-D-glutamyl-meso-2-6-diaminopimeloyl-D-alanyl-D-alanine  (cytosol)

5. UDP-N-acetylglucosamine-N-acetylmuramyl-(pentapeptide)pyrophosphoryl-undecaprenol N-acetylglucosamine transferase, EC 2.4.1.227
   UDP-N-acetylglucosamine + Undecaprenyl-diphospho-N-acetylmuramoyl-L-alanyl-D-glutamyl-meso-2-6-diaminopimeloyl-D-alanyl-D-alanine ⇌ UDP + Undecaprenyl-diphospho-N-acetylmuramoyl--N-acetylglucosamine-L-ala-D-glu-meso-2-6-diaminopimeloyl-D-ala-D-ala  (cytosol)

6. UDP-N-acetylglucosamine-N-acetylmuramyl-(pentapeptide)pyrophosphoryl-undecaprenol N-acetylglucosamine transferase, EC 2.4.1.227
   UDP-N-acetylglucosamine + MurAc(oyl-L-Ala-D-gamma-Glu-L-Lys-D-Ala-D-Ala)-diphospho- undecaprenol ⇌ UDP + Undecaprenyl-diphospho-N-acetylmuramoyl-(N-acetylglucosamine)-L-alanyl-gamma-D-glutamyl-L-lysyl-D-alanyl-D-alanine  (cytosol)

7. Undecaprenyl-diphospho-N-acetylmuramoyl-(N-acetylglucosamine)-, EC 6.3.1.2
   ATP + NH3 + Undecaprenyl-diphospho-N-acetylmuramoyl-(N-acetylglucosamine)-L-alanyl-gamma-D-glutamyl-L-lysyl-D-alanyl-D-alanine → ADP + Phosphate + H+ + Undecaprenyl-diphospho-N-acetylmuramoyl-(N-acetylglucosamine)-L-alanyl-D-isoglutaminyl-L-lysyl-D-alanyl-D-alanine  (cytosol)

8. Undecaprenyl-diphosphate phosphohydrolase, EC 3.6.1.27
   H2O + Bactoprenyl diphosphate → Phosphate + H+ + Undecaprenylphosphate  (cytosol)